A KEGG organism pathway
Organism: Mycoplasmoides pneumoniae FH (Prokaryotes > Bacteria > Mycoplasmatota > Mycoplasmoides)
Derived from the reference map by orthology, which does not show that the pathway is active here.

[Reactions]
  L-Methionine => S-Adenosyl-L-methionine. Orthophosphate + Diphosphate + S-Adenosyl-L-methionine <=> ATP + L-Methionine + H2O (R00177, EC 2.5.1.6). Catalysed by S-adenosylmethionine synthetase: metK (MPNE_0069).
  Mercaptopyruvate => 3-Mercaptolactate. 3-Mercaptolactate + NAD+ <=> Mercaptopyruvate + NADH + H+ (R03104, EC 1.1.1.27). Catalysed by L-lactate dehydrogenase: MPNE_0786.

The pathway described above: Cysteine and methionine metabolism - Mycoplasmoides pneumoniae FH
KEGG pathway mpj00270
Class: Metabolism > Amino acid metabolism
